AMP biosynthesis via de novo pathway in Escherichia coli O139:H28 str. E24377A

Class: Purine metabolism. Proteins placed by automatic annotation (unreviewed entries).

Sub-pathway: AMP from IMP
Step 2 of 2: adenylosuccinate lyase (EC 4.3.2.2). Genes: purB (EcE24377A_1294, A7ZKS1)
  N(6)-(1,2-dicarboxyethyl)-AMP = fumarate + AMP [RHEA:16853]
  (2S)-2-[5-amino-1-(5-phospho-beta-D-ribosyl)imidazole-4-carboxamido]succinate = 5-amino-1-(5-phospho-beta-D-ribosyl)imidazole-4-carboxamide + fumarate [RHEA:23920]
